Organism: Sulfuriroseicoccus oceanibius T37, genome GCF_010681825.2 (Verrucomicrobiota); 4 of 4 orthologous groups of one pathway present.

- ProB, Glutamate 5-kinase (COG0263; EC 2.7.2.11): G3M56_RS06310 (WP_164362955.1, 262 aa), G3M56_RS08165 (WP_268840027.1, 266 aa)
  L-glutamate + ATP = L-glutamyl 5-phosphate + ADP
- ProA, Gamma-glutamyl phosphate reductase (COG0014; EC 1.2.1.41): G3M56_RS08170 (WP_164361916.1, 420 aa)
  L-glutamate 5-semialdehyde + phosphate + NADP(+) = L-glutamyl 5-phosphate + NADPH + H(+)
- ProC, Pyrroline-5-carboxylate reductase (COG0345; EC 1.5.1.2): G3M56_RS08270 (WP_164361956.1, 270 aa)
  (1) L-proline + NAD(+) = (S)-1-pyrroline-5-carboxylate + NADH + 2 H(+). (2) L-proline + NADP(+) = (S)-1-pyrroline-5-carboxylate + NADPH + 2 H(+)
- OCDMu, Ornithine cyclodeaminase (COG2423; EC 4.3.1.12): G3M56_RS05790 (WP_164362756.1, 355 aa)
  L-ornithine = L-proline + NH4(+)

Pathway or system: Proline biosynthesis.
